Pathway: Glycosaminoglycan degradation - Lagopus muta (rock ptarmigan)
KEGG pathway lmut00531
Organism: Lagopus muta (rock ptarmigan) (Eukaryotes > Animals > Birds > Galliformes)
Genes are placed on KEGG's reference pathway by orthology. The organism may not use every step.
Class: Metabolism > Glycan biosynthesis and metabolism

## Heparan sulfate degradation (module M00078, complete in this genome)
Step 1: Heparan sulfate <=> (GlcA)2 (GlcN)1 (GlcNAc)1 (LIdoA)1 (S)4. Heparan sulfate + H2O <=> Heparan sulfate + G13034 (R07811, EC 3.2.1.166, 3.2.1.-). Catalysed by heparanase: HPSE (125692261); heparanase 2: HPSE2 (125693436).
Step 2: (GlcA)2 (GlcN)1 (GlcNAc)1 (LIdoA)1 (S)4 => (GlcA)2 (GlcN)1 (GlcNAc)1 (LIdoA)1 (S)3. G13034 + H2O <=> G13035 + Sulfate (R07812, EC 3.1.6.13). Catalysed by iduronate 2-sulfatase: IDS (125699900).
Step 3: (GlcA)2 (GlcN)1 (GlcNAc)1 (LIdoA)1 (S)3 => (GlcA)2 (GlcN)1 (GlcNAc)1 (S)3. G13035 + H2O <=> G13036 + L-Iduronic acid (R07813, EC 3.2.1.76). Catalysed by L-iduronidase: IDUA (125686626).
Step 4: (GlcA)2 (GlcN)1 (GlcNAc)1 (S)3 => (GlcA)2 (GlcN)1 (GlcNAc)1 (S)2. G13036 + H2O <=> G13037 + Sulfate (R07814, EC 3.10.1.1). Catalysed by N-sulfoglucosamine sulfohydrolase: SGSH (125702007).
Step 5: (GlcA)2 (GlcN)1 (GlcNAc)1 (S)2 => (GlcA)2 (GlcNAc)2 (S)2. Acetyl-CoA + G13037 <=> CoA + G13038 (R07815, EC 2.3.1.78). Catalysed by heparan-alpha-glucosaminide N-acetyltransferase: HGSNAT (125692136).
Step 6: (GlcA)2 (GlcNAc)2 (S)2 => (GlcA)2 (GlcNAc)1 (S)2. G13038 + H2O <=> G13039 + N-Acetyl-D-glucosamine (R07816, EC 3.2.1.50). Catalysed by alpha-N-acetylglucosaminidase: NAGLU (125684445).
Step 7: (GlcA)2 (GlcNAc)1 (S)2 => (GlcA)2 (GlcNAc)1 (S)1. Reaction R07817. No gene is listed for this step.
Step 8: (GlcA)2 (GlcNAc)1 (S)1 => (GlcA)1 (GlcNAc)1 (S)1. G13040 + H2O <=> G09660 + D-Glucuronate (R07818, EC 3.2.1.31). Catalysed by beta-glucuronidase: GUSB (125702820).
Step 9: (GlcA)1 (GlcNAc)1 (S)1 => (GlcA)1 (GlcNAc)1. G09660 + H2O <=> G02632 + Sulfate (R07819, EC 3.1.6.14). Catalysed by N-acetylglucosamine-6-sulfatase: GNS (125692958).

## Keratan sulfate degradation (module M00079, complete in this genome)
Step 1: Keratan sulfate => (Gal)2 (GlcNAc)2 (S)3. Reaction R07805. No gene is listed for this step.
Step 2: (Gal)2 (GlcNAc)2 (S)3 => (Gal)2 (GlcNAc)2 (S)2. G01945 + H2O <=> G01977 + Sulfate (R07806, EC 3.1.6.4). Catalysed by N-acetylgalactosamine-6-sulfatase: GALNS (125699344).
Step 3: (Gal)2 (GlcNAc)2 (S)2 => (Gal)1 (GlcNAc)2 (S)2. G01977 + H2O <=> G13073 + D-Galactose (R07807, EC 3.2.1.23). Catalysed by beta-galactosidase: GLB1 (125696431).
Step 4: (Gal)1 (GlcNAc)2 (S)2 => (Gal)1 (GlcNAc)2 (S)1. G13073 + H2O <=> G13074 + Sulfate (R07808, EC 3.1.6.14). Catalysed by N-acetylglucosamine-6-sulfatase: GNS.
Step 5: (Gal)1 (GlcNAc)2 (S)1 => (Gal)1 (GlcNAc)1 (S)1. G13074 + H2O <=> G01391 + N-Acetyl-D-glucosamine (R07809, EC 3.2.1.52). Catalysed by hexosaminidase: HEXB (125686525), HEXA (125698169).
  Alternative to steps 4-5: (Gal)1 (GlcNAc)2 (S)2 => (Gal)1 (GlcNAc)1 (S)1. G13073 + H2O <=> G01391 + N-Acetyl-D-glucosamine 6-sulfate (R07810, EC 3.2.1.52). Catalysed by hexosaminidase: HEXB, HEXA.

## Dermatan sulfate degradation (module M00076, complete in this genome)
Step 1: Dermatan sulfate => (GalNAc)2 (GlcA)1 (LIdoA)1 (S)3. Reaction R07820. No gene is listed for this step.
Step 2: (GalNAc)2 (GlcA)1 (LIdoA)1 (S)3 => (GalNAc)2 (GlcA)1 (LIdoA)1 (S)2. G13041 + H2O <=> G13042 + Sulfate (R07821, EC 3.1.6.13). Catalysed by iduronate 2-sulfatase: IDS.
Step 3: (GalNAc)2 (GlcA)1 (LIdoA)1 (S)2 => (GalNAc)2 (GlcA)1 (S)2. G13042 + H2O <=> G12336 + L-Iduronic acid (R07822, EC 3.2.1.76). Catalysed by L-iduronidase: IDUA.
Step 4: (GalNAc)2 (GlcA)1 (S)2 => (GalNAc)2 (GlcA)1 (S)1. G12336 + H2O <=> G13043 + Sulfate (R07823, EC 3.1.6.12). Catalysed by arylsulfatase B: ARSB (125687326).
Step 5: (GalNAc)2 (GlcA)1 (S)1 => DWA-2. G13043 + H2O <=> DWA-2 + N-Acetylgalactosamine (R07824, EC 3.2.1.35). Catalysed by hyaluronoglucosaminidase: SPAM1 (125690824), 125691565, HYAL2 (125698550), HYAL1 (125698552), 125698886.

## Further reactions
  (GalNAc)2 (GlcA)1 (S)2 => DWA-2. G12336 + H2O <=> DWA-2 + N-Acetylgalactosamine 4-sulfate (R07825, EC 3.2.1.35). Catalysed by hyaluronoglucosaminidase: SPAM1, 125691565, HYAL2, HYAL1, 125698886.
  Hyaluronic acid => (GlcA)2 (GlcNAc)2. Hyaluronic acid + H2O <=> Hyaluronic acid + G00526 (R10905, EC 3.2.1.35). Catalysed by hyaluronoglucosaminidase: SPAM1, 125691565, HYAL2, HYAL1, 125698886.
  (GlcA)2 (GlcNAc)2 => (GlcA)1 (GlcNAc)2. G00526 + H2O <=> G00711 + D-Glucuronate (R10830, EC 3.2.1.31). Catalysed by beta-glucuronidase: GUSB.

## Modules complete in this genome
  Dermatan sulfate degradation (M00076)
  Chondroitin sulfate degradation (M00077)
  Heparan sulfate degradation (M00078)
  Keratan sulfate degradation (M00079)
